One subsystem of EMBL GEMs Symbiobacterium thermophilum IAM 14863 IAM14863, a genome-scale metabolic model of Symbiobacterium thermophilum IAM 14863 IAM14863: 84 reactions and 56 genes.
The model file names no subsystems; reactions are grouped by the subsystem or pathway that their identifiers have in BiGG, VMH, KEGG or MetaCyc, so a group may be only a fragment of its pathway.

reaction | equation | compartment | EC | gene rule | PMID
(R)-Propane-1,2-diol facilitated transport (periplasm) | (R)-Propane-1,2-diol [periplasm] <=> (R)-Propane-1,2-diol [cytosol] | several | - | - | -
2-Acyl-sn-glycero-3-phosphoglycerol (n-C14:0) transporter via facilitated diffusion (periplasm) | 2-Acyl-sn-glycero-3-phosphoglycerol (n-C14:0) [periplasm] => 2-Acyl-sn-glycero-3-phosphoglycerol (n-C14:0) [cytosol] | several | - | - | -
2-Acyl-sn-glycero-3-phosphoglycerol (n-C14:1) transporter via facilitated diffusion (periplasm) | 2-Acyl-sn-glycero-3-phosphoglycerol (n-C14:1) [periplasm] => 2-Acyl-sn-glycero-3-phosphoglycerol (n-C14:1) [cytosol] | several | - | - | -
2-Acyl-sn-glycero-3-phosphoglycerol (n-C16:0) transporter via facilitated diffusion (periplasm) | 2-Acyl-sn-glycero-3-phosphoglycerol (n-C16:0) [periplasm] => 2-Acyl-sn-glycero-3-phosphoglycerol (n-C16:0) [cytosol] | several | - | - | -
2-Acyl-sn-glycero-3-phosphoglycerol (n-C16:1) transporter via facilitated diffusion (periplasm) | 2-Acyl-sn-glycero-3-phosphoglycerol (n-C16:1) [periplasm] => 2-Acyl-sn-glycero-3-phosphoglycerol (n-C16:1) [cytosol] | several | - | - | -
2-Acyl-sn-glycero-3-phosphoglycerol (n-C18:0) transporter via facilitated diffusion (periplasm) | 2-Acyl-sn-glycero-3-phosphoglycerol (n-C18:0) [periplasm] => 2-Acyl-sn-glycero-3-phosphoglycerol (n-C18:0) [cytosol] | several | - | - | -
2-Acyl-sn-glycero-3-phosphoglycerol (n-C18:1) transporter via facilitated diffusion (periplasm) | 2-Acyl-sn-glycero-3-phosphoglycerol (n-C18:1) [periplasm] => 2-Acyl-sn-glycero-3-phosphoglycerol (n-C18:1) [cytosol] | several | - | - | -
2DHGLCNkt tpp | H+ [periplasm] + 2-Dehydro-D-gluconate [periplasm] => H+ [cytosol] + 2-Dehydro-D-gluconate [cytosol] | several | - | - | -
H+/Isovalerate symport (periplasm) | H+ [periplasm] + 3-Methylbutanoic acid [periplasm] => H+ [cytosol] + 3-Methylbutanoic acid [cytosol] | several | - | WP_011196445.1 | -
Na+/Isovalerate symport (periplasm) | Sodium [periplasm] + 3-Methylbutanoic acid [periplasm] => Sodium [cytosol] + 3-Methylbutanoic acid [cytosol] | several | - | WP_011196445.1 | -
4 hydroxyphenylacetate transport in via proton symport periplasm | H+ [periplasm] + 4-Hydroxyphenylacetate [periplasm] => H+ [cytosol] + 4-Hydroxyphenylacetate [cytosol] | several | - | WP_011194697.1 | -
5-Dehydro-D-gluconate transport via proton symport, reversible (periplasm) | 5-Dehydro-D-gluconate [periplasm] + H+ [periplasm] <=> 5-Dehydro-D-gluconate [cytosol] + H+ [cytosol] | several | - | - | -
N-Acetyl-D-glucosamine transport via PEP:Pyr PTS  (periplasm) | Phosphoenolpyruvate [cytosol] + N-Acetyl-D-glucosamine [periplasm] => N-Acetyl-D-glucosamine 6-phosphate [cytosol] + Pyruvate [cytosol] | several | - | (WP_011194482.1 and WP_011197392.1) or (WP_011194484.1 and WP_011197392.1 and WP_043716291.1) | -
Pyruvate reversible transport via proton symport (periplasm) | H+ [periplasm] + Pyruvate [periplasm] <=> H+ [cytosol] + Pyruvate [cytosol] | several | - | WP_011196445.1 | -
Acetate reversible transport via proton symport (periplasm) | Acetate [periplasm] + H+ [periplasm] <=> Acetate [cytosol] + H+ [cytosol] | several | - | WP_011196445.1 | -
Na+/Acetate symport (periplasm) | Acetate [periplasm] + Sodium [periplasm] <=> Acetate [cytosol] + Sodium [cytosol] | several | - | WP_011196445.1 | -
Adenine transport via proton symport (reversible) (periplasm) | Adenine [periplasm] + H+ [periplasm] <=> Adenine [cytosol] + H+ [cytosol] | several | - | WP_011196980.1 | -
D-alanyl-D-alanine (DalaDala) transport via ABC system (periplasm) | ATP [cytosol] + H2O [cytosol] + D-Alanyl-D-alanine [periplasm] => ADP [cytosol] + D-Alanyl-D-alanine [cytosol] + H+ [cytosol] + Phosphate [cytosol] | several | - | (WP_011195240.1 and WP_011195242.1 and WP_011195243.1 and WP_011196436.1 and WP_070105459.1) or (WP_011195242.1 and WP_011195243.1 and WP_011196436.1 and WP_070105459.1 and WP_083766214.1) | -
D-allose transport via ABC system (periplasm) | ATP [cytosol] + H2O [cytosol] + D-Allose [periplasm] => ADP [cytosol] + D-Allose [cytosol] + H+ [cytosol] + Phosphate [cytosol] | several | - | WP_011196463.1 and WP_011196464.1 and WP_050742261.1 | -
Arbutin transport via PEP:Pyr PTS (periplasm) | Phosphoenolpyruvate [cytosol] + Arbutin [periplasm] => Arbutin 6-phosphate [cytosol] + Pyruvate [cytosol] | several | - | WP_011195086.1 and WP_011197392.1 and WP_043716291.1 | -
L-arginine transport via ABC system (periplasm) | ATP [cytosol] + H2O [cytosol] + L-Arginine [periplasm] => ADP [cytosol] + L-Arginine [cytosol] + H+ [cytosol] + Phosphate [cytosol] | several | 3.6.3.21 | WP_011195193.1 and WP_011195194.1 | -
Butyrate transport via proton symport, reversible (periplasm) | Butyrate (n-C4:0) [periplasm] + H+ [periplasm] <=> Butyrate (n-C4:0) [cytosol] + H+ [cytosol] | several | - | WP_011196445.1 | -
Butyrate transport via sodium symport (periplasm) | Butyrate (n-C4:0) [periplasm] + Sodium [periplasm] => Butyrate (n-C4:0) [cytosol] + Sodium [cytosol] | several | - | WP_011196445.1 | -
Cellobiose transport via PEPPyr PTS | Phosphoenolpyruvate [cytosol] + Cellobiose [extracellular space] => Pyruvate [cytosol] + 6pgg c [cytosol] | several | - | WP_011195084.1 and WP_011197392.1 and WP_043716291.1 | -
L-Cysteinylglycine (Cys-Gly) transport via ABC system (periplasm) | ATP [cytosol] + H2O [cytosol] + Cys-Gly [periplasm] => ADP [cytosol] + Cys-Gly [cytosol] + H+ [cytosol] + Phosphate [cytosol] | several | - | (WP_011195240.1 and WP_011195242.1 and WP_011195243.1 and WP_011196436.1 and WP_070105459.1) or (WP_011195242.1 and WP_011195243.1 and WP_011196436.1 and WP_070105459.1 and WP_083766214.1) | -
CO2 transporter via diffusion (periplasm) | CO2 [periplasm] <=> CO2 [cytosol] | several | - | none (spontaneous) | -
L-cysteine uptake via ABC system (periplasm) | ATP [cytosol] + H2O [cytosol] + L-Cysteine [periplasm] => ADP [cytosol] + L-Cysteine [cytosol] + H+ [cytosol] + Phosphate [cytosol] | several | 3.6.3.21 | WP_011195192.1 and WP_011195193.1 and WP_011195194.1 | -
D-arabinose transport via proton antiport (periplasm) | H+ [periplasm] + D Arabinose [cytosol] => H+ [cytosol] + D Arabinose [periplasm] | several | - | WP_011196466.1 | -
D-lactate transport via proton symport (periplasm) | H+ [periplasm] + D-Lactate [periplasm] <=> H+ [cytosol] + D-Lactate [cytosol] | several | - | WP_083765877.1 | -
Iron (III) transport via ABC system (GTP) (periplasm) | GTP [cytosol] + H2O [cytosol] + Fe3+ [periplasm] => Fe3+ [cytosol] + GDP [cytosol] + H+ [cytosol] + Phosphate [cytosol] | several | - | WP_050742237.1 | -
Enterochelin transport2 via ABC system periplasm | ATP [cytosol] + Enterochelin [cytosol] + H2O [cytosol] => ADP [cytosol] + H+ [cytosol] + Phosphate [cytosol] + Enterochelin [periplasm] | several | - | WP_011194587.1 or WP_011195556.1 | -
Formate transport via diffusion (cytoplasm to periplasm) | Formate [cytosol] => Formate [periplasm] | several | - | - | -
Fumarate transport via proton symport (3 H) (periplasm) | Fumarate [periplasm] + 3 H+ [periplasm] => Fumarate [cytosol] + 3 H+ [cytosol] | several | - | WP_011195816.1 | -
Succinate:fumarate antiporter (periplasm) | Succinate [cytosol] + Fumarate [periplasm] <=> Fumarate [cytosol] + Succinate [periplasm] | several | - | WP_011195816.1 | -
Tartrate/succinate antiporter (periplasm) | Succinate [cytosol] + L-tartrate [periplasm] <=> L-tartrate [cytosol] + Succinate [periplasm] | several | - | - | -
Sn-glycerol-3-phosphoglycerol transport via ABC system (periplasm) | ATP [cytosol] + H2O [cytosol] + Glycerophosphoglycerol [periplasm] => ADP [cytosol] + Glycerophosphoglycerol [cytosol] + H+ [cytosol] + Phosphate [cytosol] | several | - | - | -
D-gluconate transport via proton symport, reversible (periplasm) | D-Gluconate [periplasm] + H+ [periplasm] <=> D-Gluconate [cytosol] + H+ [cytosol] | several | - | WP_011196424.1 | -
Sn-Glycerol 3-phosphate transport via ABC system (periplasm) | ATP [cytosol] + H2O [cytosol] + Glycerol 3-phosphate [periplasm] => ADP [cytosol] + Glycerol 3-phosphate [cytosol] + H+ [cytosol] + Phosphate [cytosol] | several | 3.6.3.20 | - | -
Glycolate transport via proton symport, reversible (periplasm) | Glycolate [periplasm] + H+ [periplasm] <=> Glycolate [cytosol] + H+ [cytosol] | several | - | WP_083765877.1 | -
H2O transport via diffusion (periplasm) | H2O [periplasm] <=> H2O [cytosol] | several | - | none (spontaneous) | -
L-histidine transport via ABC system (periplasm) | ATP [cytosol] + H2O [cytosol] + L-Histidine [periplasm] => ADP [cytosol] + H+ [cytosol] + L-Histidine [cytosol] + Phosphate [cytosol] | several | 3.6.3.21 | WP_011195193.1 and WP_011195194.1 | -
L-isoleucine transport via ABC system (periplasm) | ATP [cytosol] + H2O [cytosol] + L-Isoleucine [periplasm] => ADP [cytosol] + H+ [cytosol] + L-Isoleucine [cytosol] + Phosphate [cytosol] | several | - | (WP_011194933.1 and WP_011194936.1 and WP_011194958.1 and WP_043714000.1) or (WP_011194933.1 and WP_011194958.1 and WP_043714000.1 and WP_070105457.1) or (WP_011194838.1 and WP_011194933.1 and WP_043713249.1 and WP_043713330.1 and WP_043714000.1) | -
L-lactate reversible transport via proton symport (periplasm) | H+ [periplasm] + L-Lactate [periplasm] <=> H+ [cytosol] + L-Lactate [cytosol] | several | - | WP_083765877.1 | -
L-lysine transport via ABC system (periplasm) | ATP [cytosol] + H2O [cytosol] + L-Lysine [periplasm] => ADP [cytosol] + H+ [cytosol] + L-Lysine [cytosol] + Phosphate [cytosol] | several | 3.6.3.21 | WP_011195193.1 and WP_011195194.1 | -
Phosphatidate transport via ABC system (n-C12:0, periplasm) | ATP [cytosol] + H2O [cytosol] + 1,2-didodecanoyl-sn-glycerol 3-phosphate [cytosol] => ADP [cytosol] + H+ [cytosol] + Phosphate [cytosol] + 1,2-didodecanoyl-sn-glycerol 3-phosphate [periplasm] | several | - | WP_011194765.1 or WP_011196843.1 | -
Phosphatidate transport via ABC system (n-C14:0, periplasm) | ATP [cytosol] + H2O [cytosol] + 1,2-ditetradecanoyl-sn-glycerol 3-phosphate [cytosol] => ADP [cytosol] + H+ [cytosol] + Phosphate [cytosol] + 1,2-ditetradecanoyl-sn-glycerol 3-phosphate [periplasm] | several | - | WP_011194765.1 or WP_011196843.1 | -
Phosphatidate transport via ABC system (n-C14:1, periplasm) | ATP [cytosol] + H2O [cytosol] + 1,2-ditetradec-7-enoyl-sn-glycerol 3-phosphate [cytosol] => ADP [cytosol] + H+ [cytosol] + Phosphate [cytosol] + 1,2-ditetradec-7-enoyl-sn-glycerol 3-phosphate [periplasm] | several | - | WP_011194765.1 or WP_011196843.1 | -
Phosphatidate transport via ABC system (n-C16:0, periplasm) | ATP [cytosol] + H2O [cytosol] + 1,2-dihexadecanoyl-sn-glycerol 3-phosphate [cytosol] => ADP [cytosol] + H+ [cytosol] + Phosphate [cytosol] + 1,2-dihexadecanoyl-sn-glycerol 3-phosphate [periplasm] | several | - | WP_011194765.1 or WP_011196843.1 | -
Phosphatidate transport via ABC system (n-C16:1, periplasm) | ATP [cytosol] + H2O [cytosol] + 1,2-dihexadec-9-enoyl-sn-glycerol 3-phosphate [cytosol] => ADP [cytosol] + H+ [cytosol] + Phosphate [cytosol] + 1,2-dihexadec-9-enoyl-sn-glycerol 3-phosphate [periplasm] | several | - | WP_011194765.1 or WP_011196843.1 | -
Phosphatidate transport via ABC system (n-C18:0, periplasm) | ATP [cytosol] + H2O [cytosol] + 1,2-dioctadecanoyl-sn-glycerol 3-phosphate [cytosol] => ADP [cytosol] + H+ [cytosol] + Phosphate [cytosol] + 1,2-dioctadecanoyl-sn-glycerol 3-phosphate [periplasm] | several | - | WP_011194765.1 or WP_011196843.1 | -
Phosphatidate transport via ABC system (n-C18:1, periplasm) | ATP [cytosol] + H2O [cytosol] + 1,2-dioctadec-11-enoyl-sn-glycerol 3-phosphate [cytosol] => ADP [cytosol] + H+ [cytosol] + Phosphate [cytosol] + 1,2-dioctadec-11-enoyl-sn-glycerol 3-phosphate [periplasm] | several | - | WP_011194765.1 or WP_011196843.1 | -
Phenylacetic acid transport via sodium symport MSF | Sodium [periplasm] + Phenylacetic acid [periplasm] <=> Sodium [cytosol] + Phenylacetic acid [cytosol] | several | - | - | -
Phosphatidylethanolamine transport via ABC system (n-C12:0, periplasm) | ATP [cytosol] + H2O [cytosol] + Phosphatidylethanolamine (didodecanoyl, n-C12:0) [cytosol] => ADP [cytosol] + H+ [cytosol] + Phosphate [cytosol] + Phosphatidylethanolamine (didodecanoyl, n-C12:0) [periplasm] | several | - | WP_011194765.1 or WP_011196843.1 or WP_043714409.1 | -
Phosphatidylethanolamine transport via ABC system (n-C14:0, periplasm) | ATP [cytosol] + H2O [cytosol] + Phosphatidylethanolamine (ditetradecanoyl, n-C14:0) [cytosol] => ADP [cytosol] + H+ [cytosol] + Phosphate [cytosol] + Phosphatidylethanolamine (ditetradecanoyl, n-C14:0) [periplasm] | several | - | WP_011194765.1 or WP_011196843.1 | -
Phosphatidylethanolamine transport via ABC system (n-C14:1, periplasm) | ATP [cytosol] + H2O [cytosol] + Phosphatidylethanolamine (ditetradec-7-enoyl, n-C14:1) [cytosol] => ADP [cytosol] + H+ [cytosol] + Phosphate [cytosol] + Phosphatidylethanolamine (ditetradec-7-enoyl, n-C14:1) [periplasm] | several | - | WP_011194765.1 or WP_011196843.1 | -
Phosphatidylethanolamine transport via ABC system (n-C16:0, periplasm) | ATP [cytosol] + H2O [cytosol] + Phosphatidylethanolamine (dihexadecanoyl, n-C16:0) [cytosol] => ADP [cytosol] + H+ [cytosol] + Phosphate [cytosol] + Phosphatidylethanolamine (dihexadecanoyl, n-C16:0) [periplasm] | several | - | WP_011194765.1 or WP_011196843.1 or WP_043714409.1 | -
Phosphatidylethanolamine transport via ABC system (n-C16:1, periplasm) | ATP [cytosol] + H2O [cytosol] + Phosphatidylethanolamine (dihexadec-9enoyl, n-C16:1) [cytosol] => ADP [cytosol] + H+ [cytosol] + Phosphate [cytosol] + Phosphatidylethanolamine (dihexadec-9enoyl, n-C16:1) [periplasm] | several | - | WP_011194765.1 or WP_011196843.1 or WP_043714409.1 | -
Phosphatidylethanolamine transport via ABC system (n-C18:0, periplasm) | ATP [cytosol] + H2O [cytosol] + Phosphatidylethanolamine (dioctadecanoyl, n-C18:0) [cytosol] => ADP [cytosol] + H+ [cytosol] + Phosphate [cytosol] + Phosphatidylethanolamine (dioctadecanoyl, n-C18:0) [periplasm] | several | - | WP_011194765.1 or WP_011196843.1 or WP_043714409.1 | -
Phosphatidylethanolamine transport via ABC system (n-C18:1, periplasm) | ATP [cytosol] + H2O [cytosol] + Phosphatidylethanolamine (dioctadec-11-enoyl, n-C18:1) [cytosol] => ADP [cytosol] + H+ [cytosol] + Phosphate [cytosol] + Phosphatidylethanolamine (dioctadec-11-enoyl, n-C18:1) [periplasm] | several | - | WP_011194765.1 or WP_011196843.1 or WP_043714409.1 | -
Phosphatidylglycerol transport via ABC system (n-C12:0, periplasm) | ATP [cytosol] + H2O [cytosol] + Phosphatidylglycerol (didodecanoyl, n-C12:0) [cytosol] => ADP [cytosol] + H+ [cytosol] + Phosphate [cytosol] + Phosphatidylglycerol (didodecanoyl, n-C12:0) [periplasm] | several | - | WP_011194765.1 or WP_011196843.1 | -
Phosphatidylglycerol transport via ABC system (n-C14:0, periplasm) | ATP [cytosol] + H2O [cytosol] + Phosphatidylglycerol (ditetradecanoyl, n-C14:0) [cytosol] => ADP [cytosol] + H+ [cytosol] + Phosphate [cytosol] + Phosphatidylglycerol (ditetradecanoyl, n-C14:0) [periplasm] | several | - | WP_011194765.1 or WP_011196843.1 | -
Phosphatidylglycerol transport via ABC system (n-C14:1, periplasm) | ATP [cytosol] + H2O [cytosol] + Phosphatidylglycerol (ditetradec-7-enoyl, n-C14:1) [cytosol] => ADP [cytosol] + H+ [cytosol] + Phosphate [cytosol] + Phosphatidylglycerol (ditetradec-7-enoyl, n-C14:1) [periplasm] | several | - | WP_011194765.1 or WP_011196843.1 | -
Phosphatidylglycerol transport via ABC system (n-C16:0, periplasm) | ATP [cytosol] + H2O [cytosol] + Phosphatidylglycerol (dihexadecanoyl, n-C16:0) [cytosol] => ADP [cytosol] + H+ [cytosol] + Phosphate [cytosol] + Phosphatidylglycerol (dihexadecanoyl, n-C16:0) [periplasm] | several | - | WP_011194765.1 or WP_011196843.1 | -
Phosphatidylglycerol transport via ABC system (n-C16:1, periplasm) | ATP [cytosol] + H2O [cytosol] + Phosphatidylglycerol (dihexadec-9-enoyl, n-C16:1) [cytosol] => ADP [cytosol] + H+ [cytosol] + Phosphate [cytosol] + Phosphatidylglycerol (dihexadec-9-enoyl, n-C16:1) [periplasm] | several | - | WP_011194765.1 or WP_011196843.1 | -
Phosphatidylglycerol transport via ABC system (n-C18:0, periplasm) | ATP [cytosol] + H2O [cytosol] + Phosphatidylglycerol (dioctadecanoyl, n-C18:0) [cytosol] => ADP [cytosol] + H+ [cytosol] + Phosphate [cytosol] + Phosphatidylglycerol (dioctadecanoyl, n-C18:0) [periplasm] | several | - | WP_011194765.1 or WP_011196843.1 | -
Phosphatidylglycerol transport via ABC system (n-C18:1, periplasm) | ATP [cytosol] + H2O [cytosol] + Phosphatidylglycerol (dioctadec-11-enoyl, n-C18:1) [cytosol] => ADP [cytosol] + H+ [cytosol] + Phosphate [cytosol] + Phosphatidylglycerol (dioctadec-11-enoyl, n-C18:1) [periplasm] | several | - | WP_011194765.1 or WP_011196843.1 | -
Inorganic diphosphatase (one proton translocation) (periplasm) | H2O [cytosol] + Diphosphate [cytosol] => 2 Phosphate [cytosol] + H+ [periplasm] | several | 3.6.1.1 | WP_043715944.1 | -
H+/Propionate symporter (periplasm) | H+ [periplasm] + Propionate (n-C3:0) [periplasm] => H+ [cytosol] + Propionate (n-C3:0) [cytosol] | several | - | WP_011196445.1 | -
Na+/Propionate symporter (periplasm) | Sodium [periplasm] + Propionate (n-C3:0) [periplasm] => Sodium [cytosol] + Propionate (n-C3:0) [cytosol] | several | - | WP_011196445.1 | -
L-Prolinylglycine (Pro-Gly) transport via ABC system (periplasm) | ATP [cytosol] + H2O [cytosol] + L-Prolinylglycine [periplasm] => ADP [cytosol] + H+ [cytosol] + Phosphate [cytosol] + L-Prolinylglycine [cytosol] | several | - | (WP_011195240.1 and WP_011195242.1 and WP_011195243.1 and WP_011196436.1 and WP_070105459.1) or (WP_011195242.1 and WP_011195243.1 and WP_011196436.1 and WP_070105459.1 and WP_083766214.1) | -
Putrescine transport via ABC system (periplasm) | ATP [cytosol] + H2O [cytosol] + Putrescine [periplasm] => ADP [cytosol] + H+ [cytosol] + Phosphate [cytosol] + Putrescine [cytosol] | several | 3.6.3.31 | WP_011195276.1 or (WP_011194603.1 and WP_011194605.1 and WP_043713105.1 and WP_043713108.1) | -
Putrescine/ornithine antiporter (periplasm) | Ornithine [cytosol] + Putrescine [periplasm] <=> Putrescine [cytosol] + Ornithine [periplasm] | several | - | - | -
Pyruvate transport via sodium symport | Sodium [periplasm] + Pyruvate [periplasm] => Sodium [cytosol] + Pyruvate [cytosol] | several | - | WP_011196445.1 | -
D-ribose transport via ABC system (periplasm) | ATP [cytosol] + H2O [cytosol] + D-Ribose [periplasm] => ADP [cytosol] + H+ [cytosol] + Phosphate [cytosol] + D-Ribose [cytosol] | several | 3.6.3.17 | WP_011195366.1 or (WP_011196463.1 and WP_011196464.1 and WP_050742261.1) or (WP_011194905.1 and WP_011195366.1 and WP_011197137.1 and WP_083765945.1) | -
Salmochelin S4 transport via ABC system periplasm | ATP [cytosol] + H2O [cytosol] + Salmochelin-S4 [cytosol] => ADP [cytosol] + H+ [cytosol] + Phosphate [cytosol] + Salmochelin-S4 [periplasm] | several | - | WP_011194587.1 or WP_011195556.1 | -
Salicin transport via PEPPyr  periplasm | Phosphoenolpyruvate [cytosol] + Salicin [periplasm] => Pyruvate [cytosol] + Salicin 6-phosphate [cytosol] | several | - | - | -
Spermidine transport via ABC system (periplasm) | ATP [cytosol] + H2O [cytosol] + Spermidine [periplasm] => ADP [cytosol] + H+ [cytosol] + Phosphate [cytosol] + Spermidine [cytosol] | several | 3.6.3.31 | WP_011194603.1 and WP_011194605.1 and WP_043713105.1 and WP_043713108.1 | -
L-valine transport via ABC system (periplasm) | ATP [cytosol] + H2O [cytosol] + L-Valine [periplasm] => ADP [cytosol] + H+ [cytosol] + Phosphate [cytosol] + L-Valine [cytosol] | several | - | (WP_011194933.1 and WP_011194936.1 and WP_011194958.1 and WP_043714000.1) or (WP_011194933.1 and WP_011194958.1 and WP_043714000.1 and WP_070105457.1) or (WP_011194838.1 and WP_011194933.1 and WP_043713249.1 and WP_043713330.1 and WP_043714000.1) | -
Iron (II) transport via ABC system (GTP) (periplasm) | GTP [cytosol] + H2O [cytosol] + Fe2+ [periplasm] => Fe2+ [cytosol] + GDP [cytosol] + H+ [cytosol] + Phosphate [cytosol] | several | - | WP_050742237.1 | -
Iron(II) transport out via antiport (periplasm) | Fe2+ [cytosol] + H+ [periplasm] + Potassium [periplasm] => H+ [cytosol] + Potassium [cytosol] + Fe2+ [periplasm] | several | - | - | -
Glutathione export via ABC system (cytoplasm to periplasm) | ATP [cytosol] + Reduced glutathione [cytosol] + H2O [cytosol] => ADP [cytosol] + H+ [cytosol] + Phosphate [cytosol] + Reduced glutathione [periplasm] | several | - | WP_011197390.1 | -
Reduced glutathione via ABC system (periplasm) | ATP [cytosol] + H2O [cytosol] + Reduced glutathione [periplasm] => ADP [cytosol] + Reduced glutathione [cytosol] + H+ [cytosol] + Phosphate [cytosol] | several | - | (WP_011194732.1 and WP_011196776.1 and WP_043714143.1 and WP_083766005.1) or (WP_011194732.1 and WP_011196776.1 and WP_043714143.1 and WP_083766115.1) | -
L-threonine transport via ABC system (periplasm) | ATP [cytosol] + H2O [cytosol] + L-Threonine [periplasm] => ADP [cytosol] + H+ [cytosol] + Phosphate [cytosol] + L-Threonine [cytosol] | several | - | (WP_011194933.1 and WP_011194936.1 and WP_011194958.1 and WP_043714000.1) or (WP_011194933.1 and WP_011194958.1 and WP_043714000.1 and WP_070105457.1) | -
L-threonine efflux transport via proton antiport (periplasm) | L-Threonine [cytosol] + H+ [periplasm] => H+ [cytosol] + L-Threonine [periplasm] | several | - | WP_011195879.1 | -

Genes: WP_011196445.1, WP_011194697.1, WP_011194482.1, WP_011197392.1, WP_011194484.1, WP_043716291.1, WP_011196980.1, WP_011195240.1, WP_011195242.1, WP_011195243.1, WP_011196436.1, WP_070105459.1, WP_083766214.1, WP_011196463.1, WP_011196464.1, WP_050742261.1, WP_011195086.1, WP_011195193.1, WP_011195194.1, WP_011195084.1, WP_011195192.1, WP_011196466.1, WP_083765877.1, WP_050742237.1, WP_011194587.1, WP_011195556.1, WP_011195816.1, WP_011196424.1, WP_011197390.1, WP_011194732.1, WP_011196776.1, WP_043714143.1, WP_083766005.1, WP_083766115.1, WP_011194933.1, WP_011194936.1, WP_011194958.1, WP_043714000.1, WP_070105457.1, WP_011194838.1, WP_043713249.1, WP_043713330.1, WP_011194765.1, WP_011196843.1, WP_043714409.1, WP_043715944.1, WP_011195276.1, WP_011194603.1, WP_011194605.1, WP_043713105.1, WP_043713108.1, WP_011195366.1, WP_011194905.1, WP_011197137.1, WP_083765945.1, WP_011195879.1

Subsystem: Transport, Inner Membrane